Methylglyoxal Metabolism in Paraburkholderia rhizoxinica HKI 454
Subsystem of EMBL GEMs Paraburkholderia rhizoxinica HKI 454, a genome-scale metabolic model of Paraburkholderia rhizoxinica HKI 454. It holds 3 reactions and 3 genes.
The model file names no subsystems; reactions are grouped by the subsystem or pathway that their identifiers have in BiGG, VMH, KEGG or MetaCyc, so a group may be only a fragment of its pathway.

1. Methylglyoxal synthase (MGSA), EC 4.2.3.3
   Dihydroxyacetone phosphate → Methylglyoxal + Phosphate  (cytosol)
   Genes: none (spontaneous)

2. Lactoylglutathione lyase (LGTHL), EC 4.4.1.5
   Reduced glutathione + Methylglyoxal → (R)-S-Lactoylglutathione  (cytosol)
   Genes: WP_041754482.1

3. Hydroxyacylglutathione hydrolase (GLYOX), EC 3.1.2.6
   H2O + (R)-S-Lactoylglutathione → Reduced glutathione + H+ + D-Lactate  (cytosol)
   Genes: WP_013434599.1 or WP_041753906.1